Heme O biosynthesis in Pararcticibacter amylolyticus

Class: Porphyrin-containing compound metabolism. Proteins placed by automatic annotation (unreviewed entries).

Sub-pathway: heme O from protoheme
Step 1 of 1: heme o synthase (EC 2.5.1.141). Genes: cyoE (DDR33_20585, A0A2U2PBZ8)
  heme b + (2E,6E)-farnesyl diphosphate + H2O = Fe(II)-heme o + diphosphate [RHEA:28070]
